Organism: Zoysia japonica ssp. nagirizaki
Source: MapMan bin assignment (PLAZA 5.0)

Genes assigned to this bin (1):
- Zjn_sc00004.1.g01600.1.sm.mkhc

MapMan bin: Solute transport > carrier-mediated transport > DMT superfamily > NST-TPT group > nucleotide sugar transporter (UTR7)
Identifier: 24.2.1.1.8
Parent bin: Solute transport > carrier-mediated transport > DMT superfamily > NST-TPT group
